Organism: Triticum turgidum
Source: MapMan bin assignment (PLAZA 5.0)

Hydroxymethylpyrimidine diphosphate (6):
TRITD4Av1G200170, TRITD4Bv1G006530, TRITD6Av1G052780, TRITD6Bv1G064880, TRITD7Av1G130000, TRITD7Bv1G093890

Thiazole (7):
TRITD3Bv1G254660, TRITD3Bv1G254710, TRITD3Bv1G222500, TRITD3Av1G259880, THI1, TRITD3Bv1G253850, TRITD3Av1G260200

Diphosphokinase (6):
TRITD1Bv1G138680, TRITD1Av1G148430, TRITD3Av1G252590, TRITD2Av1G028430, TRITD3Bv1G244890, TRITD2Bv1G037210

MapMan bin: Coenzyme metabolism > thiamine pyrophosphate biosynthesis
Identifier: 7.2
Parent bin: Coenzyme metabolism
Child terms with annotated genes: Coenzyme metabolism > thiamine pyrophosphate biosynthesis > hydroxymethylpyrimidine diphosphate biosynthesis (6); Coenzyme metabolism > thiamine pyrophosphate biosynthesis > thiazole biosynthesis (7); Coenzyme metabolism > thiamine pyrophosphate biosynthesis > thiamine diphosphokinase (6)
